Organism: Aspergillus taichungensis. Proteins placed by automatic annotation (unreviewed entries).

Sub-pathway: L-serine from 3-phospho-D-glycerate
Step 1 of 3: phosphoglycerate dehydrogenase (EC 1.1.1.95); 2-oxoglutarate reductase (EC 1.1.1.399). Genes: BDW42DRAFT_179836 (A0A2J5HG56)
  (2R)-3-phosphoglycerate + NAD(+) = 3-phosphooxypyruvate + NADH + H(+) [RHEA:12641]
  (R)-2-hydroxyglutarate + NAD(+) = 2-oxoglutarate + NADH + H(+) [RHEA:49612]
Step 2 of 3: phosphoserine transaminase (EC 2.6.1.52). Genes: BDW42DRAFT_185167 (A0A2J5HX53)
  O-phospho-L-serine + 2-oxoglutarate = 3-phosphooxypyruvate + L-glutamate [RHEA:14329]
  4-(phosphooxy)-L-threonine + 2-oxoglutarate = (R)-3-hydroxy-2-oxo-4-phosphooxybutanoate + L-glutamate [RHEA:16573]

Not placed at a step:
Other members. Genes: BDW42DRAFT_83215 (A0A2J5HXH2)

Pathway: L-serine biosynthesis (amino-acid biosynthesis) in Aspergillus taichungensis.
